# Solute transport > primary active transport > VHP PPase family

Organism: Marchantia polymorpha
Source: MapMan bin assignment (MapMan store resource 538)

Solute transport > primary active transport > VHP PPase family > proton-translocating pyrophosphatase (VHP1) (1):
- mapoly0041s0092

Solute transport > primary active transport > VHP PPase family > proton-translocating pyrophosphatase (VHP2) (1):
mapoly0177s0007

Identifier: 24.1.4
Parent bin: Solute transport > primary active transport
Child terms with annotated genes: Solute transport > primary active transport > VHP PPase family > proton-translocating pyrophosphatase (VHP1) (1); Solute transport > primary active transport > VHP PPase family > proton-translocating pyrophosphatase (VHP2) (1)
